Organism: Arabidopsis thaliana
Source: MapMan bin assignment (Mercator4 X4, Ensembl Plants 39)

Genes assigned to this bin (2):
- FHL (far-red-elongated hypocotyl1-like protein)
- FHY1

MapMan bin: External stimuli response > light > red/far red light > FHY1/FHL PHY-A translocation regulator
Identifier: 26.1.1.2
Parent bin: External stimuli response > light > red/far red light
